A KEGG organism pathway
Organism: Roseomonas fluvialis (Prokaryotes > Bacteria > Alphaproteobacteria > Roseomonas)
Genes are placed on KEGG's reference pathway by orthology. The organism may not use every step.
Only part of this genome's gene assignments is listed here.

## Genes
- secA (Rmf_07910): protein translocase subunit SecA [K03070; EC 7.4.2.8]
- secB (Rmf_03270): protein-export protein SecB [K03071]
- secE (Rmf_41310): protein translocase subunit SecE [K03073]
- Rmf_32330: hypothetical protein [K03075]
- secY (Rmf_40950): protein translocase subunit SecY [K03076]
- Rmf_31930: signal peptidase I [K03100; EC 3.4.21.89]
- lspA_1 (Rmf_16030): signal peptidase II [K03101; EC 3.4.23.36]
- Rmf_49760: signal peptidase II [K03101; EC 3.4.23.36]
- lspA_2 (Rmf_49770): signal peptidase II [K03101; EC 3.4.23.36]
- ffh (Rmf_33540): signal recognition particle protein [K03106; EC 3.6.5.4]
- Rmf_09320: hypothetical protein [K03110]
- Rmf_06940: hypothetical protein [K03116]
- Rmf_26460: hypothetical protein [K03117]
- tatC (Rmf_26450): Sec-independent protein translocase protein TatC [K03118]
- Rmf_26400: hypothetical protein [K03210]
- yidC (Rmf_10030): membrane protein insertase YidC [K03217]
- Rmf_25850: protein translocase subunit SecDF [K12257]

Name of this pathway: Protein export - Roseomonas fluvialis
KEGG pathway rfl03060
Class: Genetic Information Processing > Folding, sorting and degradation

The protein export is the active transport of proteins from the cytoplasm to the exterior of the cell, or to the periplasmic compartment in Gram-negative bacteria. The sec dependent pathway is the general protein export system that transports newly synthesized proteins into or across the cell membrane. The translocation channel is formed from a conserved trimeric membrane protein complex, called the Sec61/SecY complex. The twin-arginine translocation (Tat) pathway is another protein transport system that transports folded proteins in bacteria, archaea, and chloroplasts. Many Tat systems comprise three functionally different membrane proteins, TatA, TatB, and TatC, but TatA and TatE seem to have overlapping functions, with TatA having by far the more important role.
